Protein biosynthesis > organelle machinery > plastidial ribosome > large ribosomal subunit proteome > component psRPL10 or mtRPL10
Zoysia japonica ssp. nagirizaki, MapMan bin assignment (PLAZA 5.0)

Identifier: 17.7.2.1.8
Parent bin: Protein biosynthesis > organelle machinery > plastidial ribosome > large ribosomal subunit proteome

Genes assigned to this bin (4):
- Zjn_sc00179.1.g00150.1.am.mk
- Zjn_sc00003.1.g04230.1.am.mk
- Zjn_sc00002.1.g05640.1.sm.mk
- Zjn_sc00016.1.g05550.1.sm.mk
